Purine metabolism - Ectopseudomonas hydrolytica
KEGG pathway phf00230
Organism: Ectopseudomonas hydrolytica (Prokaryotes > Bacteria > other Gammaproteobacteria > Ectopseudomonas)
Derived from the reference map by orthology, which does not show that the pathway is active here.
Only part of this genome's gene assignments is listed here.
Class: Metabolism > Nucleotide metabolism

[De novo purine biosynthesis, PRPP + glutamine => IMP (module M00048, complete in this genome)]
(1) 5-Phospho-alpha-D-ribose 1-diphosphate + L-Glutamine => 5-Phosphoribosylamine. 5-Phosphoribosylamine + Diphosphate + L-Glutamate <=> L-Glutamine + 5-Phospho-alpha-D-ribose 1-diphosphate + H2O (R01072, EC 2.4.2.14). Catalysed by amidophosphoribosyltransferase: purF (NLY38_09445).
(2) 5-Phosphoribosylamine => 5'-Phosphoribosylglycinamide. ATP + 5-Phosphoribosylamine + Glycine <=> ADP + Orthophosphate + 5'-Phosphoribosylglycinamide (R04144, EC 6.3.4.13). Catalysed by phosphoribosylamine---glycine ligase: purD (NLY38_03560).
(3) 5'-Phosphoribosylglycinamide => 5'-Phosphoribosyl-N-formylglycinamide. 10-Formyltetrahydrofolate + 5'-Phosphoribosylglycinamide <=> Tetrahydrofolate + 5'-Phosphoribosyl-N-formylglycinamide (R04325, EC 2.1.2.2). Catalysed by phosphoribosylglycinamide formyltransferase 1: purN (NLY38_07715). Alternatively: Formate + ATP + 5'-Phosphoribosylglycinamide <=> ADP + Orthophosphate + 5'-Phosphoribosyl-N-formylglycinamide (R06974, EC 6.3.1.21). Catalysed by phosphoribosylglycinamide formyltransferase 2: purT (NLY38_19795).
(4) 5'-Phosphoribosyl-N-formylglycinamide => 2-(Formamido)-N1-(5'-phosphoribosyl)acetamidine. ATP + 5'-Phosphoribosyl-N-formylglycinamide + L-Glutamine + H2O <=> ADP + Orthophosphate + 2-(Formamido)-N1-(5'-phosphoribosyl)acetamidine + L-Glutamate (R04463, EC 6.3.5.3). Catalysed by phosphoribosylformylglycinamidine synthase: purL (NLY38_19835).
(5) 2-(Formamido)-N1-(5'-phosphoribosyl)acetamidine => Aminoimidazole ribotide. ATP + 2-(Formamido)-N1-(5'-phosphoribosyl)acetamidine <=> ADP + Orthophosphate + Aminoimidazole ribotide (R04208, EC 6.3.3.1). Catalysed by phosphoribosylformylglycinamidine cyclo-ligase: purM (NLY38_07720).
(6) Aminoimidazole ribotide => 5-Carboxyamino-1-(5-phospho-D-ribosyl)imidazole. Reaction R07404.
(7) 5-Carboxyamino-1-(5-phospho-D-ribosyl)imidazole <=> 1-(5-Phospho-D-ribosyl)-5-amino-4-imidazolecarboxylate (R07405, EC 5.4.99.18). Catalysed by 5-(carboxyamino)imidazole ribonucleotide mutase: purE (NLY38_00575).
(8) 1-(5-Phospho-D-ribosyl)-5-amino-4-imidazolecarboxylate <=> 1-(5'-Phosphoribosyl)-5-amino-4-(N-succinocarboxamide)-imidazole. Reaction R04591.
(9) 1-(5'-Phosphoribosyl)-5-amino-4-(N-succinocarboxamide)-imidazole <=> 1-(5'-Phosphoribosyl)-5-amino-4-imidazolecarboxamide. 1-(5'-Phosphoribosyl)-5-amino-4-(N-succinocarboxamide)-imidazole <=> Fumarate + 1-(5'-Phosphoribosyl)-5-amino-4-imidazolecarboxamide (R04559, EC 4.3.2.2). Catalysed by adenylosuccinate lyase: purB (NLY38_10990).
(10) 1-(5'-Phosphoribosyl)-5-amino-4-imidazolecarboxamide => 1-(5'-Phosphoribosyl)-5-formamido-4-imidazolecarboxamide. 10-Formyltetrahydrofolate + 1-(5'-Phosphoribosyl)-5-amino-4-imidazolecarboxamide <=> Tetrahydrofolate + 1-(5'-Phosphoribosyl)-5-formamido-4-imidazolecarboxamide (R04560, EC 2.1.2.3). Catalysed by phosphoribosylaminoimidazolecarboxamide formyltransferase / IMP cyclohydrolase: purH (NLY38_03565).
(11) 1-(5'-Phosphoribosyl)-5-formamido-4-imidazolecarboxamide <=> IMP. IMP + H2O <=> 1-(5'-Phosphoribosyl)-5-formamido-4-imidazolecarboxamide (R01127, EC 3.5.4.10). Catalysed by phosphoribosylaminoimidazolecarboxamide formyltransferase / IMP cyclohydrolase: purH.

[Adenine ribonucleotide degradation, AMP => Urate (module M00958, complete in this genome)]
(1) AMP => IMP. Reaction R00181.
(2) IMP => Inosine. IMP + H2O <=> Inosine + Orthophosphate (R01126, EC 3.1.3.5, 3.1.3.-). Catalysed by 5'-nucleotidase: NLY38_10270; 5'/3'-nucleotidase: surE (NLY38_07570); 5'-nucleotidase / UDP-sugar diphosphatase: NLY38_05275; GMP/IMP 5'-nucleotidase: yrfG (NLY38_02015).
(3) From the substrate of step 1: AMP => Adenosine. AMP + H2O <=> Adenosine + Orthophosphate (R00183, EC 3.1.3.5). Catalysed by 5'-nucleotidase: NLY38_10270; 5'/3'-nucleotidase: surE; 5'-nucleotidase / UDP-sugar diphosphatase: NLY38_05275.
(4) Adenosine => Inosine. Adenosine + H2O <=> Inosine + Ammonia (R01560, EC 3.5.4.4). Catalysed by purine-nucleoside/S-methyl-5'-thioadenosine phosphorylase / adenosine deaminase: pgeF (NLY38_04910).
(5) Inosine <=> Hypoxanthine. Inosine + Orthophosphate <=> Hypoxanthine + alpha-D-Ribose 1-phosphate (R01863, EC 2.4.2.1). Catalysed by purine-nucleoside/S-methyl-5'-thioadenosine phosphorylase / adenosine deaminase: pgeF; purine/pyrimidine-nucleoside phosphorylase: NLY38_10430.
(6) Hypoxanthine => Xanthine. Hypoxanthine + NAD+ + H2O <=> Xanthine + NADH + H+ (R01768, EC 1.17.1.4). Catalysed by xanthine dehydrogenase YagR molybdenum-binding subunit: NLY38_12125; xanthine dehydrogenase small subunit: xdhA (NLY38_09215); xanthine dehydrogenase large subunit: xdhB (NLY38_09210).
(7) Xanthine => Urate. Xanthine + NAD+ + H2O <=> Urate + NADH + H+ (R02103, EC 1.17.1.4). Catalysed by xanthine dehydrogenase YagR molybdenum-binding subunit: NLY38_12125; xanthine dehydrogenase small subunit: xdhA; xanthine dehydrogenase large subunit: xdhB.

[Deoxyribonucleotide biosynthesis, ADP/GDP/CDP/UDP => dATP/dGTP/dCTP/dUTP (module M00053, complete in this genome)]
(1) ADP => dADP. dADP + Thioredoxin disulfide + H2O <=> Thioredoxin + ADP (R02017, EC 1.17.4.1). Catalysed by ribonucleoside-diphosphate reductase alpha chain: NLY38_06800; ribonucleoside-diphosphate reductase beta chain: NLY38_06795.
(2) dADP <=> dATP. ATP + dADP <=> ADP + dATP (R01137, EC 2.7.4.6). Catalysed by nucleoside-diphosphate kinase: ndk (NLY38_19970).
(3) New starting compound: GDP => dGDP. dGDP + Thioredoxin disulfide + H2O <=> GDP + Thioredoxin (R02019, EC 1.17.4.1). Catalysed by ribonucleoside-diphosphate reductase alpha chain: NLY38_06800; ribonucleoside-diphosphate reductase beta chain: NLY38_06795.
(4) dGDP <=> dGTP. ATP + dGDP <=> ADP + dGTP (R01857, EC 2.7.4.6). Catalysed by nucleoside-diphosphate kinase: ndk.
(5) New starting compound: CDP => dCDP. dCDP + Thioredoxin disulfide + H2O <=> Thioredoxin + CDP (R02024, EC 1.17.4.1). Catalysed by ribonucleoside-diphosphate reductase alpha chain: NLY38_06800; ribonucleoside-diphosphate reductase beta chain: NLY38_06795.
(6) dCDP => dCTP. ATP + dCDP <=> ADP + dCTP (R02326, EC 2.7.4.6). Catalysed by nucleoside-diphosphate kinase: ndk.
(7) New starting compound: UDP => dUDP. dUDP + Thioredoxin disulfide + H2O <=> Thioredoxin + UDP (R02018, EC 1.17.4.1). Catalysed by ribonucleoside-diphosphate reductase alpha chain: NLY38_06800; ribonucleoside-diphosphate reductase beta chain: NLY38_06795.
(8) dUDP => dUTP. ATP + dUDP <=> ADP + dUTP (R02331, EC 2.7.4.6). Catalysed by nucleoside-diphosphate kinase: ndk.

[Guanine ribonucleotide degradation, GMP => Urate (module M00959, complete in this genome)]
(1) GMP => Guanosine. GMP + H2O <=> Guanosine + Orthophosphate (R01227, EC 3.1.3.5, 3.1.3.-). Catalysed by 5'-nucleotidase: NLY38_10270; 5'/3'-nucleotidase: surE; 5'-nucleotidase / UDP-sugar diphosphatase: NLY38_05275; GMP/IMP 5'-nucleotidase: yrfG.
(2) Guanosine <=> Guanine. Guanosine + Orthophosphate <=> Guanine + alpha-D-Ribose 1-phosphate (R02147, EC 2.4.2.1). Catalysed by purine-nucleoside/S-methyl-5'-thioadenosine phosphorylase / adenosine deaminase: pgeF; purine/pyrimidine-nucleoside phosphorylase: NLY38_10430.
(3) Guanine => Xanthine. Guanine + H2O <=> Xanthine + Ammonia (R01676, EC 3.5.4.3). Catalysed by guanine deaminase: guaD (NLY38_09200).
(4) Xanthine => Urate. Reaction R02103 (NLY38_12125, xdhA, xdhB), as in step 7 of module M00958.

[Adenine ribonucleotide biosynthesis, IMP => ADP,ATP (module M00049, complete in this genome)]
(1) IMP => N6-(1,2-Dicarboxyethyl)-AMP. Reaction R01135.
(2) N6-(1,2-Dicarboxyethyl)-AMP => AMP. N6-(1,2-Dicarboxyethyl)-AMP <=> Fumarate + AMP (R01083, EC 4.3.2.2). Catalysed by adenylosuccinate lyase: purB.
(3) AMP <=> ADP. ATP + AMP <=> 2 ADP (R00127, EC 2.7.4.3). Catalysed by adenylate kinase: adk (NLY38_19555).
(4) ADP <=> ATP. ATP + NDP <=> ADP + Nucleoside triphosphate (R00331, EC 2.7.4.6). Catalysed by nucleoside-diphosphate kinase: ndk.

[Purine degradation, xanthine => urea (module M00546, partly present)]
(1) Xanthine => Urate. Reaction R02103 (NLY38_12125, xdhA, xdhB), as in step 7 of module M00958.
(2) Urate => 5-Hydroxyisourate. Reaction R02106 or R09514.
(3) 5-Hydroxyisourate => 5-Hydroxy-2-oxo-4-ureido-2,5-dihydro-1H-imidazole-5-carboxylate. 5-Hydroxyisourate + H2O <=> 5-Hydroxy-2-oxo-4-ureido-2,5-dihydro-1H-imidazole-5-carboxylate (R06601, EC 3.5.2.17). Catalysed by 5-hydroxyisourate hydrolase: uraH (NLY38_09185).
(4) 5-Hydroxy-2-oxo-4-ureido-2,5-dihydro-1H-imidazole-5-carboxylate => (S)-Allantoin. 5-Hydroxy-2-oxo-4-ureido-2,5-dihydro-1H-imidazole-5-carboxylate <=> (S)-Allantoin + CO2 (R06604, EC 4.1.1.97). Catalysed by 2-oxo-4-hydroxy-4-carboxy-5-ureidoimidazoline decarboxylase: uraD (NLY38_09175).
(5) (S)-Allantoin <=> Allantoate. (S)-Allantoin + H2O <=> Allantoate (R02425, EC 3.5.2.5). Catalysed by allantoinase: puuE (NLY38_09180).
(6) Allantoate <=> Urea. Reaction R02422.

[Guanine ribonucleotide biosynthesis, IMP => GDP,GTP (module M00050, partly present)]
(1) IMP => Xanthosine 5'-phosphate. IMP + NAD+ + H2O <=> Xanthosine 5'-phosphate + NADH + H+ (R01130, EC 1.1.1.205). Catalysed by IMP dehydrogenase: guaB (NLY38_19880).
(2) Xanthosine 5'-phosphate => GMP. Reaction R01230 or R01231.
(3) GMP <=> GDP. ATP + GMP <=> ADP + GDP (R00332, EC 2.7.4.8). Catalysed by guanylate kinase: gmk (NLY38_24185).
(4) GDP <=> GTP. ATP + GDP <=> ADP + GTP (R00330, EC 2.7.4.6). Catalysed by nucleoside-diphosphate kinase: ndk.

[Further reactions]
  AMP => Adenine. AMP + H2O <=> Adenine + D-Ribose 5-phosphate (R00182, EC 3.2.2.4). Catalysed by AMP nucleosidase: amn (NLY38_21230); pyrimidine/purine-5'-nucleotide nucleosidase: ppnN (NLY38_02145).
  dAMP <=> dADP. ATP + dAMP <=> ADP + dADP (R01547, EC 2.7.4.3). Catalysed by adenylate kinase: adk.
  dAMP <=> Deoxyadenosine. dAMP + H2O <=> Deoxyadenosine + Orthophosphate (R02088, EC 3.1.3.5). Catalysed by 5'-nucleotidase: NLY38_10270; 5'/3'-nucleotidase: surE; 5'-nucleotidase / UDP-sugar diphosphatase: NLY38_05275.
  Adenosine <=> Adenine. Adenosine + Orthophosphate <=> Adenine + alpha-D-Ribose 1-phosphate (R01561, EC 2.4.2.1). Catalysed by purine-nucleoside/S-methyl-5'-thioadenosine phosphorylase / adenosine deaminase: pgeF; purine/pyrimidine-nucleoside phosphorylase: NLY38_10430.
  Xanthosine 5'-phosphate => Xanthosine. Xanthosine 5'-phosphate + H2O <=> Xanthosine + Orthophosphate (R02719, EC 3.1.3.5). Catalysed by 5'-nucleotidase: NLY38_10270; 5'/3'-nucleotidase: surE; 5'-nucleotidase / UDP-sugar diphosphatase: NLY38_05275.
  Xanthosine <=> Xanthine. Xanthosine + Orthophosphate <=> Xanthine + alpha-D-Ribose 1-phosphate (R02297, EC 2.4.2.1). Catalysed by purine/pyrimidine-nucleoside phosphorylase: NLY38_10430.
  Urea => HCO3- + Ammonia. Urea + 2 H2O <=> HCO3- + 2 Ammonia (R13420, EC 3.5.1.5). Catalysed by urease subunit alpha: ureC (NLY38_03485); urease subunit beta: NLY38_03490; urease subunit gamma: ureA (NLY38_03500).
  Carbamoyl phosphate => HCO3- + Ammonia. ATP + Ammonia + HCO3- <=> ADP + Carbamoyl phosphate + H2O (R00150, EC 2.7.2.2). Catalysed by carbamate kinase: arcC (NLY38_05695).
  ATP => AMP. ATP + H2O <=> AMP + Diphosphate (R00087, EC 3.6.1.9). Catalysed by nucleoside triphosphate diphosphatase: mazG (NLY38_16415).
  3',5'-Cyclic AMP => AMP. 3',5'-Cyclic AMP + H2O <=> AMP (R00191, EC 3.1.4.53). Catalysed by 3',5'-cyclic-AMP phosphodiesterase: cpdA (NLY38_03010).
  dGTP => dGMP. dGTP + H2O <=> dGMP + Diphosphate (R01855, EC 3.6.1.-). Catalysed by XTP/dITP diphosphohydrolase: rdgB (NLY38_23000).
  dGMP <=> Deoxyguanosine. dGMP + H2O <=> Deoxyguanosine + Orthophosphate (R01968, EC 3.1.3.5). Catalysed by 5'-nucleotidase: NLY38_10270; 5'/3'-nucleotidase: surE; 5'-nucleotidase / UDP-sugar diphosphatase: NLY38_05275.
  dGMP <=> dGDP. ATP + dGMP <=> ADP + dGDP (R02090, EC 2.7.4.8). Catalysed by guanylate kinase: gmk.
  N6-Succino-2-amino-2'-deoxyadenylate => dZMP. N6-Succino-2-amino-2'-deoxyadenylate <=> dZMP + Fumarate (R12851, EC 4.3.2.2). Catalysed by adenylosuccinate lyase: purB.
  dZMP => dZDP. dZMP + ATP <=> dZDP + ADP (R12852, EC 2.7.4.8). Catalysed by guanylate kinase: gmk.
  dZDP => dZTP. dZDP + ATP <=> dZTP + ADP (R12853, EC 2.7.4.6). Catalysed by nucleoside-diphosphate kinase: ndk.
  dGTP => Deoxyguanosine. dGTP + H2O <=> Deoxyguanosine + Triphosphate (R01856, EC 3.1.5.1). Catalysed by dGTPase: NLY38_07665.
  GTP => GMP. GTP + H2O <=> GMP + Diphosphate (R00426, EC 3.6.1.9). Catalysed by nucleoside triphosphate diphosphatase: mazG.
  GTP => Guanosine 3'-diphosphate 5'-triphosphate. ATP + GTP <=> AMP + Guanosine 3'-diphosphate 5'-triphosphate (R00429, EC 2.7.6.5). Catalysed by GTP pyrophosphokinase: relA (NLY38_16420); GTP diphosphokinase / guanosine-3',5'-bis(diphosphate) 3'-diphosphatase: spoT (NLY38_24195).
  Guanosine 3'-diphosphate 5'-triphosphate <=> Guanosine 3',5'-bis(diphosphate). Guanosine 3'-diphosphate 5'-triphosphate + H2O <=> Guanosine 3',5'-bis(diphosphate) + Orthophosphate (R03409, EC 3.6.1.11, 3.6.1.40). Catalysed by exopolyphosphatase / guanosine-5'-triphosphate,3'-diphosphate pyrophosphatase: ppx (NLY38_01560).
  Guanosine 3',5'-bis(diphosphate) <=> GDP. Guanosine 3',5'-bis(diphosphate) + H2O <=> GDP + Diphosphate (R00336, EC 3.1.7.2). Catalysed by GTP diphosphokinase / guanosine-3',5'-bis(diphosphate) 3'-diphosphatase: spoT.
  IDP <=> ITP. ATP + IDP <=> ADP + ITP (R00722, EC 2.7.4.6). Catalysed by nucleoside-diphosphate kinase: ndk.
  ITP => IMP. ITP + H2O <=> IMP + Diphosphate (R00720, EC 3.6.1.66). Catalysed by XTP/dITP diphosphohydrolase: rdgB; nucleoside triphosphate diphosphatase: mazG.
  ADP-ribose => D-Ribose 5-phosphate. ADP-ribose + H2O <=> AMP + D-Ribose 5-phosphate (R01054, EC 3.6.1.-). Catalysed by ADP compounds hydrolase: nudE (NLY38_02020).
  alpha-D-Ribose 1-phosphate <=> D-Ribose 5-phosphate (R01057, EC 5.4.2.2). Catalysed by phosphomannomutase / phosphoglucomutase: algC (NLY38_24135).
  XTP => Xanthosine 5'-phosphate. XTP + H2O <=> Xanthosine 5'-phosphate + Diphosphate (R02720, EC 3.6.1.66). Catalysed by XTP/dITP diphosphohydrolase: rdgB.
  dIDP <=> dITP. ATP + dIDP <=> ADP + dITP (R03530, EC 2.7.4.6). Catalysed by nucleoside-diphosphate kinase: ndk.
  dITP => 2'-Deoxyinosine 5'-phosphate. dITP + H2O <=> 2'-Deoxyinosine 5'-phosphate + Diphosphate (R03531, EC 3.6.1.66). Catalysed by XTP/dITP diphosphohydrolase: rdgB.
  3'-AMP => Adenosine. 3'-AMP + H2O <=> Adenosine + Orthophosphate (R01562, EC 3.1.3.6). Catalysed by 5'/3'-nucleotidase: surE.
  Guanosine 3'-phosphate => Guanosine. Guanosine 3'-phosphate + H2O <=> Guanosine + Orthophosphate (R02148, EC 3.1.3.6). Catalysed by 5'/3'-nucleotidase: surE.
  Sulfate => Adenylyl sulfate. ATP + Sulfate <=> Diphosphate + Adenylyl sulfate (R00529, EC 2.7.7.4). Catalysed by bifunctional enzyme CysN/CysC: cysN (NLY38_04510); sulfate adenylyltransferase subunit 2: cysD (NLY38_04505).
  Adenylyl sulfate => 3'-Phosphoadenylyl sulfate. ATP + Adenylyl sulfate <=> ADP + 3'-Phosphoadenylyl sulfate (R00509, EC 2.7.1.25). Catalysed by bifunctional enzyme CysN/CysC: cysN.

[Modules complete in this genome]
  De novo purine biosynthesis, PRPP + glutamine => IMP (M00048)
  Adenine ribonucleotide biosynthesis, IMP => ADP,ATP (M00049)
  Deoxyribonucleotide biosynthesis, ADP/GDP/CDP/UDP => dATP/dGTP/dCTP/dUTP (M00053)
  Guanine ribonucleotide degradation, GMP => Urate (M00959)
  Adenine ribonucleotide degradation, AMP => Urate (M00958)
